Organism: Candidatus Arsenophonus lipoptenae. Proteins placed by automatic annotation (unreviewed entries).

Member: phosphatidylglycerol--prolipoprotein diacylglyceryl transferase (EC 2.5.1.145). Genes: lgt (AUT07_00390, A0A120HPW0)
  L-cysteinyl-[prolipoprotein] + a 1,2-diacyl-sn-glycero-3-phospho-(1'-sn-glycerol) = an S-1,2-diacyl-sn-glyceryl-L-cysteinyl-[prolipoprotein] + sn-glycerol 1-phosphate + H(+) [RHEA:56712]

Pathway: lipoprotein biosynthesis (diacylglyceryl transfer) (protein modification) in Candidatus Arsenophonus lipoptenae.
